# Fructose and mannose metabolism - Streptomyces luomodiensis
KEGG pathway sluo00051
Organism: Streptomyces luomodiensis (Prokaryotes > Bacteria > Actinomycetota > Streptomyces)
Derived from the reference map by orthology, which does not show that the pathway is active here.
Class: Metabolism > Carbohydrate metabolism

[GDP-Man biosynthesis, Fru-6P => GDP-Man (module M01000, complete in this genome)]
(1) D-Fructose 6-phosphate <=> D-Mannose 6-phosphate. D-Mannose 6-phosphate <=> D-Fructose 6-phosphate (R00772, EC 5.3.1.8). Catalysed by mannose-6-phosphate isomerase: manA (PS467_17370).
(2) D-Mannose 6-phosphate <=> D-Mannose 1-phosphate (R01818, EC 5.4.2.8). Catalysed by phosphomannomutase: PS467_17385, PS467_17915; mannose-1-phosphate guanylyltransferase / phosphomannomutase: PS467_06540.
(3) D-Mannose 1-phosphate => GDP-mannose. GTP + D-Mannose 1-phosphate <=> Diphosphate + GDP-mannose (R00885, EC 2.7.7.13). Catalysed by mannose-1-phosphate guanylyltransferase: PS467_17440; mannose-1-phosphate guanylyltransferase / phosphomannomutase: PS467_06540.

[Further reactions]
  D-Fructose => D-Fructose 6-phosphate. ATP + D-Fructose <=> ADP + D-Fructose 6-phosphate (R00760, EC 2.7.1.4). Catalysed by fructokinase: PS467_11565.
  D-Fructose 6-phosphate => D-Fructose 1,6-bisphosphate. ATP + D-Fructose 6-phosphate <=> ADP + D-Fructose 1,6-bisphosphate (R00756, EC 2.7.1.11). Catalysed by ATP-dependent phosphofructokinase / diphosphate-dependent phosphofructokinase: PS467_05430, PS467_12340, PS467_20570, PS467_28310.
  D-Fructose 1,6-bisphosphate => D-Fructose 6-phosphate. D-Fructose 1,6-bisphosphate + H2O <=> D-Fructose 6-phosphate + Orthophosphate (R00762, EC 3.1.3.11). Catalysed by fructose-1,6-bisphosphatase II: glpX (PS467_26460).
  D-Fructose 6-phosphate <=> D-Fructose 1,6-bisphosphate. Diphosphate + D-Fructose 6-phosphate <=> Orthophosphate + D-Fructose 1,6-bisphosphate (R00764, EC 2.7.1.90). Catalysed by ATP-dependent phosphofructokinase / diphosphate-dependent phosphofructokinase: PS467_05430, PS467_12340, PS467_20570, PS467_28310.
  D-Fructose 1,6-bisphosphate <=> D-Glyceraldehyde 3-phosphate. D-Fructose 1,6-bisphosphate <=> Glycerone phosphate + D-Glyceraldehyde 3-phosphate (R01068, EC 4.1.2.13). Catalysed by fructose-bisphosphate aldolase, class II: PS467_04315, fbaA (PS467_22185), PS467_35135.
  D-Glyceraldehyde 3-phosphate <=> Glycerone phosphate (R01015, EC 5.3.1.1). Catalysed by triosephosphate isomerase (TIM): tpiA (PS467_11520), PS467_25820.
  D-Fructose 1-phosphate <=> Glycerone phosphate + D-Glyceraldehyde (R02568, EC 4.1.2.13). Catalysed by fructose-bisphosphate aldolase, class II: PS467_04315, fbaA, PS467_35135.
  D-Fructose 1-phosphate => D-Fructose 1,6-bisphosphate. ATP + D-Fructose 1-phosphate <=> ADP + D-Fructose 1,6-bisphosphate (R13203, EC 2.7.1.56). Catalysed by 1-phosphofructokinase: pfkB (PS467_25295).
  D-Fructose => D-Fructose 1-phosphate. Protein N(pi)-phospho-L-histidine + D-Fructose <=> Protein histidine + D-Fructose 1-phosphate (R03232, EC 2.7.1.202). Catalysed by fructose PTS system EIIBC or EIIC component: PS467_25300.
  D-Mannose => D-Mannose 6-phosphate. Protein N(pi)-phospho-L-histidine + D-Mannose <=> Protein histidine + D-Mannose 6-phosphate (R02630, EC 2.7.1.191). Catalysed by mannose PTS system EIIBCA component: PS467_17360.
  1,4-beta-D-Mannan => D-Mannose. 1,4-beta-D-Mannan + (n-1) H2O <=> n D-Mannose (R01332, EC 3.2.1.78). Catalysed by mannan endo-1,4-beta-mannosidase: PS467_35215.
  L-Rhamnose <=> L-Rhamnulose (R02437, EC 5.3.1.14). Catalysed by L-rhamnose isomerase / sugar isomerase: rhaI (PS467_34690).
  L-Rhamnulose => L-Rhamnulose 1-phosphate. ATP + L-Rhamnulose <=> ADP + L-Rhamnulose 1-phosphate (R03014, EC 2.7.1.5). Catalysed by rhamnulokinase: PS467_34680.
  2-Dehydro-3-deoxy-L-rhamnonate => (S)-Lactaldehyde. 2-Dehydro-3-deoxy-L-rhamnonate <=> (S)-Lactaldehyde + Pyruvate (R02261, EC 4.1.2.53). Catalysed by 2-dehydro-3-deoxy-L-rhamnonate aldolase: PS467_39005.
  D-Sorbitol <=> D-Fructose. D-Sorbitol + NAD+ <=> D-Fructose + NADH + H+ (R00875, EC 1.1.1.14). Catalysed by L-iditol 2-dehydrogenase: PS467_00220.
  alpha-D-Glucose <=> D-Fructose (R00878, EC 5.3.1.5). Catalysed by xylose isomerase: xylA (PS467_03385).
  D-Sorbitol => alpha-D-Glucose. D-Sorbitol + Oxygen <=> alpha-D-Glucose + Hydrogen peroxide (R11620, EC 1.1.3.41). Catalysed by alditol oxidase: PS467_05085.
  L-Fuculose 1-phosphate => (S)-Lactaldehyde + Glycerone phosphate. L-Fuculose 1-phosphate <=> Glycerone phosphate + (S)-Lactaldehyde (R02262, EC 4.1.2.17). Catalysed by L-fuculose-phosphate aldolase: PS467_11125.
  D-Allose 6-phosphate <=> D-Allulose 6-phosphate (R09030, EC 5.3.1.6). Catalysed by ribose 5-phosphate isomerase B: PS467_15150, PS467_25815, PS467_38440.
  L-Fucose => L-Fucono-1,5-lactone. L-Fucose + NAD+ <=> L-Fucono-1,5-lactone + NADH + H+ (R08926, EC 1.1.1.122). Catalysed by D-threo-aldose 1-dehydrogenase: PS467_09880.
  L-Fucono-1,5-lactone => L-Fuconate. L-Fucono-1,5-lactone + H2O <=> L-Fuconate (R10689, EC 3.1.1.120). Catalysed by L-fucono-1,5-lactonase: PS467_09875.
  L-Fuconate => 2-Dehydro-3-deoxy-L-fuconate. L-Fuconate <=> 2-Dehydro-3-deoxy-L-fuconate + H2O (R03688, EC 4.2.1.68). Catalysed by L-fuconate dehydratase: PS467_09905.
  D-Mannitol 1-phosphate <=> Mannitol. D-Mannitol 1-phosphate + H2O <=> Mannitol + Orthophosphate (R02167, EC 3.1.3.22). Catalysed by mannitol-1-/sugar-/sorbitol-6-phosphatase: PS467_13490, PS467_33475.

[Modules complete in this genome]
  GDP-Man biosynthesis, Fru-6P => GDP-Man (M01000)
